# Steroid degradation - Mycolicibacterium grossiae
KEGG pathway mgro00984
Organism: Mycolicibacterium grossiae (Prokaryotes > Bacteria > Actinomycetota > Mycolicibacterium)
Projected from a reference pathway through KEGG orthologs, so not all of it need apply to this organism.
Only part of this genome's gene assignments is listed here.
Class: Metabolism > Xenobiotics biodegradation and metabolism

Reactions
Cholesterol => Cholest-4-en-3-one. Cholesterol + Oxygen <=> Cholest-4-en-3-one + Hydrogen peroxide (R01459, EC 1.1.3.6). Catalysed by cholesterol oxidase: FZ046_11955.
Cholest-4-en-3-one => Delta4-Dafachronic acid. Cholest-4-en-3-one + 6 Reduced ferredoxin + 6 H+ + 3 Oxygen <=> Delta4-Dafachronic acid + 6 Oxidized ferredoxin + 4 H2O (R11357, EC 1.14.15.29). Catalysed by cholest-4-en-3-one 26-monooxygenase: FZ046_02195, FZ046_02785, FZ046_20385.
Androstenedione => Androsta-1,4-diene-3,17-dione. Androstenedione + Acceptor <=> Androsta-1,4-diene-3,17-dione + Reduced acceptor (R09884, EC 1.3.99.4). Catalysed by 3-oxosteroid 1-dehydrogenase: FZ046_02645, FZ046_22890, FZ046_24685, FZ046_24710.
Androsta-1,4-diene-3,17-dione => 9alpha-Hydroxyandrosta-1,4-diene-3,17-dione. Androsta-1,4-diene-3,17-dione + 2 Reduced ferredoxin + 2 H+ + Oxygen <=> 9alpha-Hydroxyandrosta-1,4-diene-3,17-dione + 2 Oxidized ferredoxin + H2O (R09860, EC 1.14.15.30). Catalysed by 3-ketosteroid 9alpha-monooxygenase subunit A: FZ046_02575, FZ046_08935; 3-ketosteroid 9alpha-monooxygenase subunit B: FZ046_02955.
3-Hydroxy-9,10-secoandrosta-1,3,5(10)-triene-9,17-dione => 3,4-Dihydroxy-9,10-secoandrosta-1,3,5(10)-triene-9,17-dione. 3-Hydroxy-9,10-secoandrosta-1,3,5(10)-triene-9,17-dione + Reduced FMN + Oxygen <=> 3,4-Dihydroxy-9,10-secoandrosta-1,3,5(10)-triene-9,17-dione + FMN + H2O (R09819, EC 1.14.14.12). Catalysed by 3-hydroxy-9,10-secoandrosta-1,3,5(10)-triene-9,17-dione monooxygenase: FZ046_02950, FZ046_14570.
3,4-Dihydroxy-9,10-secoandrosta-1,3,5(10)-triene-9,17-dione => 3-Hydroxy-5,9,17-trioxo-4,5:9,10-disecoandrosta-1(10),2-dien-4-oate. 3,4-Dihydroxy-9,10-secoandrosta-1,3,5(10)-triene-9,17-dione + Oxygen <=> 3-Hydroxy-5,9,17-trioxo-4,5:9,10-disecoandrosta-1(10),2-dien-4-oate (R04597, EC 1.13.11.25). Catalysed by 3,4-dihydroxy-9,10-secoandrosta-1,3,5(10)-triene-9,17-dione 4,5-dioxygenase: FZ046_02940.
3-Hydroxy-5,9,17-trioxo-4,5:9,10-disecoandrosta-1(10),2-dien-4-oate => 3-[(3aS,4S,7aS)-7a-Methyl-1,5-dioxo-octahydro-1H-inden-4-yl]propanoate. 3-Hydroxy-5,9,17-trioxo-4,5:9,10-disecoandrosta-1(10),2-dien-4-oate + H2O <=> 3-[(3aS,4S,7aS)-7a-Methyl-1,5-dioxo-octahydro-1H-inden-4-yl]propanoate + (2Z,4Z)-2-Hydroxyhexa-2,4-dienoate (R09883, EC 3.7.1.17). Catalysed by 4,5:9,10-diseco-3-hydroxy-5,9,17-trioxoandrosta-1(10),2-diene-4-oate hydrolase: FZ046_02945.
3-[(3aS,4S,7aS)-7a-Methyl-1,5-dioxo-octahydro-1H-inden-4-yl]propanoate => 3-[(3aS,4S,7aS)-7a-Methyl-1,5-dioxo-octahydro-1H-inden-4-yl]propanoyl-CoA. ATP + 3-[(3aS,4S,7aS)-7a-Methyl-1,5-dioxo-octahydro-1H-inden-4-yl]propanoate + CoA <=> AMP + Diphosphate + 3-[(3aS,4S,7aS)-7a-Methyl-1,5-dioxo-octahydro-1H-inden-4-yl]propanoyl-CoA (R10769, EC 6.2.1.41). Catalysed by HIP---CoA ligase: FZ046_02880, FZ046_24070.
3-[(3aS,4S,5R,7aS)-5-Hydroxy-7a-methyl-1-oxooctahydro-1H-inden-4-yl]propanoyl-CoA => (2E)-3-[(3aS,4S,5R,7aS)-5-Hydroxy-7a-methyl-1-oxooctahydro-1H-inden-4-yl]prop-2-enoyl-CoA. 3-[(3aS,4S,5R,7aS)-5-Hydroxy-7a-methyl-1-oxooctahydro-1H-inden-4-yl]propanoyl-CoA + Acceptor <=> (2E)-3-[(3aS,4S,5R,7aS)-5-Hydroxy-7a-methyl-1-oxooctahydro-1H-inden-4-yl]prop-2-enoyl-CoA + Reduced acceptor (R13476, EC 1.3.99.-). Catalysed by 5OH-HIP-CoA dehydrogenase: FZ046_02895.
3-[(3aS,4S,5R,7aS)-5-Hydroxy-7a-methyl-1-oxooctahydro-1H-inden-4-yl]-3-oxopropanoyl-CoA => Acetyl-CoA + (3aS,4S,5R,7aS)-5-Hydroxy-7a-methyl-1-oxooctahydro-1H-indene-4-carboxyl-CoA. 3-[(3aS,4S,5R,7aS)-5-Hydroxy-7a-methyl-1-oxooctahydro-1H-inden-4-yl]-3-oxopropanoyl-CoA + CoA <=> (3aS,4S,5R,7aS)-5-Hydroxy-7a-methyl-1-oxooctahydro-1H-indene-4-carboxyl-CoA + Acetyl-CoA (R13479, EC 2.3.1.16). Catalysed by acetyl-CoA acyltransferase: FZ046_02790, FZ046_02855, FZ046_17920, FZ046_24475, FZ046_26265, FZ046_26655.
(3aS,4S,5R,7aS)-5-Hydroxy-7a-methyl-1-oxooctahydro-1H-indene-4-carboxyl-CoA <=> (7aS)-7a-Methyl-1,5-dioxo-2,3,5,6,7,7a-hexahydro-1H-indene-4-carboxyl-CoA (R13480). Catalysed by acyl-CoA dehydrogenase: FZ046_02840.
(3R)-2-(2-carboxyethyl)-3-methyl-6-oxocyclohex-1-ene-1-carboxyl-CoA => 9-Carboxy-6-methyl-3,7-dioxononanoyl-CoA. (3R)-2-(2-carboxyethyl)-3-methyl-6-oxocyclohex-1-ene-1-carboxyl-CoA + H2O <=> 9-Carboxy-6-methyl-3,7-dioxononanoyl-CoA (R13482, EC 4.1.-.-). Catalysed by COCHEA-CoA hydrolase beta subunit: FZ046_02835.
9-Carboxy-6-methyl-3,7-dioxononanoyl-CoA => Acetyl-CoA + 7-Carboxy-4-methyl-5-oxoheptanoyl-CoA. 9-Carboxy-6-methyl-3,7-dioxononanoyl-CoA + CoA <=> 7-Carboxy-4-methyl-5-oxoheptanoyl-CoA + Acetyl-CoA (R13483, EC 2.3.1.16). Catalysed by acetyl-CoA acyltransferase: FZ046_02790, FZ046_02855, FZ046_17920, FZ046_24475, FZ046_26265, FZ046_26655.
Delta4-Dafachronic acid => (25S)-3-Oxocholest-4-en-26-oyl-CoA. ATP + Delta4-Dafachronic acid + CoA <=> AMP + Diphosphate + (25S)-3-Oxocholest-4-en-26-oyl-CoA (R10770, EC 6.2.1.42). Catalysed by 3-oxocholest-4-en-26-oate---CoA ligase: FZ046_02510, FZ046_19675.
Cholest-4-en-3-one => (25R)-3-Oxocholest-4-en-26-oate. Cholest-4-en-3-one + 6 Reduced [2Fe-2S] ferredoxin + 3 Oxygen <=> (25R)-3-Oxocholest-4-en-26-oate + 6 Oxidized [2Fe-2S] ferredoxin + 4 H2O (R11361, EC 1.14.15.28). Catalysed by cholest-4-en-3-one 26-monooxygenase: FZ046_02520.
(25R)-3-Oxocholest-4-en-26-oate => (25R)-3-Oxocholest-4-en-26-oyl-CoA. (25R)-3-Oxocholest-4-en-26-oate + ATP + CoA <=> (25R)-3-Oxocholest-4-en-26-oyl-CoA + AMP + Diphosphate (R13461, EC 6.2.1.42). Catalysed by 3-oxocholest-4-en-26-oate---CoA ligase: FZ046_02510, FZ046_19675.
(25R)-3-Oxocholest-4-en-26-oyl-CoA <=> (25S)-3-Oxocholest-4-en-26-oyl-CoA (R13462, EC 5.1.99.4). Catalysed by alpha-methylacyl-CoA racemase: FZ046_26220.
Cholesterol => Cholest-4-en-3-one. Cholesterol + NAD+ <=> Cholest-4-en-3-one + NADH + H+ (R09920, EC 1.1.1.145, 5.3.3.1). Catalysed by 3beta-hydroxy-Delta5-steroid dehydrogenase / steroid Delta-isomerase: FZ046_26400.
5alpha-Androstane-3,17-dione => Androstenedione. 5alpha-Androstane-3,17-dione + Acceptor <=> Androstenedione + Reduced acceptor (R01834, EC 1.3.99.5). Catalysed by 3-oxo-5alpha-steroid 4-dehydrogenase: FZ046_19800.
5-Androstene-3,17-dione <=> Androstenedione (R09955, EC 5.3.3.1). Catalysed by steroid Delta-isomerase: FZ046_02265, FZ046_26500.
3,24-Dioxocholest-4-en-26-oyl-CoA => Propanoyl-CoA + 3-Oxochol-4-en-24-oyl-CoA. 3,24-Dioxocholest-4-en-26-oyl-CoA + CoA <=> 3-Oxochol-4-en-24-oyl-CoA + Propanoyl-CoA (R13467, EC 2.3.1.16). Catalysed by acetyl-CoA acyltransferase: FZ046_02790, FZ046_02855, FZ046_17920, FZ046_24475, FZ046_26265, FZ046_26655.
3,22-Dioxochol-4-en-24-oyl-CoA => Acetyl-CoA + 3-Oxopregnene-20-carboxyl-CoA. 3,22-Dioxochol-4-en-24-oyl-CoA + CoA <=> 3-Oxopregnene-20-carboxyl-CoA + Acetyl-CoA (R13471, EC 2.3.1.16). Catalysed by acetyl-CoA acyltransferase: FZ046_02790, FZ046_02855, FZ046_17920, FZ046_24475, FZ046_26265, FZ046_26655.
